S phase

Organism: Vigna unguiculata
Source: Plant Reactome R-VUN-9675781; GO: mitotic S phase (GO:0000084)

Inferred computationally, by protein orthology, from the curated rice pathway; names of forms and residue numbers follow that pathway's proteins.

Part of: Mitosis
Contains the pathways:
- Synthesis of DNA

Members (sub-pathways included) (29): Vigun01g016100.v1.2, Vigun01g020200.v1.2, Vigun01g091200.v1.2, Vigun01g124400.v1.2, Vigun01g174900.v1.2, Vigun01g196800.v1.2, Vigun01g244900.v1.2, Vigun02g030000.v1.2, Vigun02g144600.v1.2, Vigun03g139300.v1.2, Vigun03g148400.v1.2, Vigun03g165300.v1.2, Vigun03g312300.v1.2, Vigun03g367200.v1.2, Vigun03g412500.v1.2, Vigun04g038800.v1.2, Vigun04g122200.v1.2, Vigun05g134300.v1.2, Vigun05g182700.v1.2, Vigun06g071300.v1.2, Vigun07g134200.v1.2, Vigun09g017200.v1.2, Vigun09g116800.v1.2, Vigun09g162600.v1.2, Vigun09g164800.v1.2, Vigun10g174500.v1.2, Vigun11g120100.v1.2, Vigun11g135300.v1.2, Vigun11g179200.v1.2